Vancomycin resistance - Methylobacterium phyllosphaerae
KEGG pathway mphy01502
Organism: Methylobacterium phyllosphaerae (Prokaryotes > Bacteria > Alphaproteobacteria > Methylobacterium)
Projected from a reference pathway through KEGG orthologs, so not all of it need apply to this organism.
Class: Human Diseases > Drug resistance: antimicrobial

## Genes
MCBMB27_01969: D-alanine--D-alanine ligase [K01921; EC 6.3.2.4]
MCBMB27_03374: alanine racemase [K01775; EC 5.1.1.1]
MCBMB27_04283: alanine racemase, catabolic [K01775; EC 5.1.1.1]
MCBMB27_01978: UDP-N-acetylmuramoyl-tripeptide--D-alanyl-D-alanine ligase [K01929; EC 6.3.2.10]
MCBMB27_01977: phospho-N-acetylmuramoyl-pentapeptide-transferase [K01000; EC 2.7.8.13]
MCBMB27_01973: UDP-N-acetylglucosamine--N-acetylmuramyl-(pentapeptide) pyrophosphoryl-undecaprenol N-acetylglucosamine transferase [K02563; EC 2.4.1.227]
MCBMB27_05493: cell Wall and Capsule [K02563; EC 2.4.1.227]
